L-valine degradation in Sphingomonas adhaesiva

Class: Amino-acid degradation. Proteins placed by automatic annotation (unreviewed entries).

Member: 3-hydroxyisobutyrate dehydrogenase (EC 1.1.1.31). Genes: mmsB (COA07_07420, A0A2A4IB26)
  3-hydroxy-2-methylpropanoate + NAD(+) = 2-methyl-3-oxopropanoate + NADH + H(+) [RHEA:17681]
